Organism: Microbotryum silenes-dioicae. Proteins placed by automatic annotation (unreviewed entries).

Sub-pathway: L-alanine and anthranilate from L-kynurenine
Step 1 of 1: kynureninase (EC 3.7.1.3). Genes: BQ5605_C013g07081 (BQ5605_C013G07081, A0A2X0LV20)
  3-hydroxy-L-kynurenine + H2O = 3-hydroxyanthranilate + L-alanine + H(+) [RHEA:25143]
  L-kynurenine + H2O = anthranilate + L-alanine + H(+) [RHEA:16813]

Pathway: L-kynurenine degradation (amino-acid degradation) in Microbotryum silenes-dioicae.
